A KEGG organism pathway
Organism: Pelagovum pacificum (Prokaryotes > Bacteria > Alphaproteobacteria > Pelagovum)
Projected from a reference pathway through KEGG orthologs, so not all of it need apply to this organism.

Genes
I8N54_12165: TolC family outer membrane protein [K12340]
I8N54_14480: TolC family protein [K12340]
secD (I8N54_07705): protein translocase subunit SecD [K03072]
secF (I8N54_07710): protein translocase subunit SecF [K03074]
secE (I8N54_16045): preprotein translocase subunit SecE [K03073]
secG (I8N54_13760): preprotein translocase subunit SecG [K03075]
secY (I8N54_01880): preprotein translocase subunit SecY [K03076]
yajC (I8N54_07695): preprotein translocase subunit YajC [K03210]
yidC (I8N54_02000): membrane protein insertase YidC [K03217]
secA (I8N54_19335): preprotein translocase subunit SecA [K03070; EC 7.4.2.8]
ftsY (I8N54_03775): signal recognition particle-docking protein FtsY [K03110]
secB (I8N54_18695): protein-export chaperone SecB [K03071]
ffh (I8N54_02355): signal recognition particle protein [K03106; EC 3.6.5.4]
I8N54_05810: twin-arginine translocase TatA/TatE family subunit [K03116]
tatB (I8N54_05815): twin-arginine translocase subunit TatB [K03117]
tatC (I8N54_05820): twin-arginine translocase subunit TatC [K03118]

The pathway described above: Bacterial secretion system - Pelagovum pacificum
KEGG pathway ppaf03070
Class: Environmental Information Processing > Membrane transport
